Chorismate biosynthesis in Herbinix hemicellulosilytica

Class: Metabolic intermediate biosynthesis. Proteins placed by automatic annotation (unreviewed entries).

Sub-pathway: chorismate from D-erythrose 4-phosphate and phosphoenolpyruvate
Step 1 of 7: 3-deoxy-7-phosphoheptulonate synthase (EC 2.5.1.54). Genes: HHT355_1091 (A0A0H5SVD5)
  D-erythrose 4-phosphate + phosphoenolpyruvate + H2O = 7-phospho-2-dehydro-3-deoxy-D-arabino-heptonate + phosphate [RHEA:14717]
Step 2 of 7: 3-dehydroquinate synthase (EC 4.2.3.4). Genes: aroB (HHT355_1174, A0A0H5SHT5)
  7-phospho-2-dehydro-3-deoxy-D-arabino-heptonate = 3-dehydroquinate + phosphate [RHEA:21968]
Step 3 of 7: 3-dehydroquinate dehydratase (EC 4.2.1.10). Genes: aroQ (HHT355_0465, A0A0H5SF82)
  3-dehydroquinate = 3-dehydroshikimate + H2O [RHEA:21096]
Step 5 of 7: shikimate kinase (EC 2.7.1.71). Genes: aroK (HHT355_0464, A0A0H5SE39), aroK (HHT355_0071, A0A0H5SEK8)
  shikimate + ATP = 3-phosphoshikimate + ADP + H(+) [RHEA:13121]
Step 6 of 7: 3-phosphoshikimate 1-carboxyvinyltransferase (EC 2.5.1.19). Genes: aroA (HHT355_1627, A0A0H5SWV4)
  3-phosphoshikimate + phosphoenolpyruvate = 5-O-(1-carboxyvinyl)-3-phosphoshikimate + phosphate [RHEA:21256]
Step 7 of 7: chorismate synthase (EC 4.2.3.5). Genes: aroC (HHT355_1535, A0A0H5SIV1)
  5-O-(1-carboxyvinyl)-3-phosphoshikimate = chorismate + phosphate [RHEA:21020]
